Organism: Rattus norvegicus

Receptors in cell-cell communication lists:
- C3ar1 (C3a anaphylatoxin chemotactic receptor): listed by ConnectomeDB2025; inferred from the human pair; PMID 11342658, 20527893
- C5ar2 (C5a anaphylatoxin chemotactic receptor 2): listed by ConnectomeDB2025; inferred from the human pair; PMID 11773063
- Cr1l (Complement component receptor 1-like protein): listed by ConnectomeDB2025; inferred from the human pair; PMID 10382758, 9988761
- Cr2: listed by ConnectomeDB2025; inferred from the human pair; PMID 19164292, 30566277
- Itgam: listed by ConnectomeDB2025; inferred from the human pair; PMID 4062888
- Itgax: listed by ConnectomeDB2025; inferred from the human pair; PMID 4062888
- Itgb2: listed by ConnectomeDB2025; inferred from the human pair; PMID 4062888
- Lrp1 (Prolow-density lipoprotein receptor-related protein 1): listed by ConnectomeDB2025; inferred from the human pair; PMID 10608878
- Nrp1 (Neuropilin-1): listed by ConnectomeDB2025; inferred from the human pair; PMID 31572401

Ligand: C3
Protein name: Complement C3